Cell wall organisation > pectin > homogalacturonan > modification and degradation
Zea mays, MapMan bin assignment (MapMan store resource 537)

Identifier: 21.3.1.2
Parent bin: Cell wall organisation > pectin > homogalacturonan
Child terms with annotated genes: Cell wall organisation > pectin > homogalacturonan > modification and degradation > pectin methylesterase (31); Cell wall organisation > pectin > homogalacturonan > modification and degradation > pectin methylesterase inhibitor (3)

Cell wall organisation > pectin > homogalacturonan > modification and degradation > pectin methylesterase (31):
- LOC103633554 (pectinesterase)
- LOC100280285 (pectinesterase)
- LOC100381490 (pectinesterase)
- LOC103637955 (pectinesterase)
- LOC103633411 (pectinesterase QRT1)
- LOC100277001 (pectinesterase)
- LOC542462 (pectin methylesterase 1)
- LOC100280019 (uncharacterized LOC100280019)
- LOC107648854 (putative pectinesterase/pectinesterase inhibitor 58)
- LOC103635870 (probable pectinesterase 53)
- LOC100384243 (uncharacterized LOC100384243)
- LOC107546770 (Pectinesterase 5)
- LOC103633883 (probable pectinesterase 15)
- LOC103630641 (probable pectinesterase 53)
- LOC100216962 (uncharacterized LOC100216962)
- LOC103635516 (pectinesterase)
- LOC100191701 (pectinesterase)
- LOC100284955 (pectinesterase-1)
- Zm00001d042983
- LOC111590550 (putative pectinesterase 11)
- Zm00001d042625
- LOC103636065 (pectinesterase)
- LOC103636664 (probable pectinesterase 53)
- LOC100281856 (pectinesterase-2)
- Zm00001d028351
- LOC103636111 (putative pectinesterase 11)
- LOC100284984 (pectinesterase-1)
- LOC103640441 (pectinesterase 31)
- LOC103650113 (pectinesterase)
- Zm00001d047251
- LOC100272930 (putative pectinesterase/pectinesterase inhibitor 51)

Cell wall organisation > pectin > homogalacturonan > modification and degradation > pectin methylesterase inhibitor (3):
- LOC100286061 (uncharacterized LOC100286061)
- LOC100381320 (ripening-related protein)
- LOC103646016 (cell wall / vacuolar inhibitor of fructosidase 2)
